Cobalamine/B12 biosynthesis in Syntrophomonas wolfei sub wolfei Goettingen G311

Genome GCF_000014725.1 (Clostridia); 4 of 24 orthologous groups present.

- CysG, Uroporphyrinogen-III C-methyltransferase (COG0007; EC 2.1.1.107): SWOL_RS03475 (WP_011640117.1, 505 aa)
- CobL, Precorrin-6B methylase 2 (COG2242; EC 2.1.1.132): SWOL_RS07105 (WP_011640779.1, 302 aa)
- BtuR, ATP:corrinoid adenosyltransferase (COG2109; EC 2.5.1.17): SWOL_RS01825 (WP_011639804.1, 187 aa)
- CobT, NaMN:DMB phosphoribosyltransferase (COG2038; EC 2.4.2.21): SWOL_RS07275 (WP_011640811.1, 301 aa)
Not found in this genome: CobF (COG2243), CobJ (COG1010), CobM (COG2875), CobK (COG2099), CobL (COG2241), CobH (COG2082), CobB (COG1797), CobN (COG1429), CobT2 (COG4547), PduO (COG2096), CobQ (COG1492), CbiB (COG1270), CobY (COG2266), CobU (COG2087), CobS (COG0368), CbiK (COG4822), SirB (COG2138), CbiG (COG2073), CbiD (COG1903), CbiZ (COG1865)
